LPS lipid A biosynthesis in Candidatus Riesia pediculicola USDA

Class: Bacterial outer membrane biogenesis. Proteins placed by automatic annotation (unreviewed entries).

Member: UDP-N-acetylglucosamine diphosphorylase (EC 2.7.7.23); glucosamine-1-phosphate N-acetyltransferase (EC 2.3.1.157). Genes: glmU (RIEPE_0107, D4G7R8)
  N-acetyl-alpha-D-glucosamine 1-phosphate + UTP + H(+) = UDP-N-acetyl-alpha-D-glucosamine + diphosphate [RHEA:13509]
  alpha-D-glucosamine 1-phosphate + acetyl-CoA = N-acetyl-alpha-D-glucosamine 1-phosphate + CoA + H(+) [RHEA:13725]
